KBase model GCF_000828815.1, a genome-scale metabolic model of Candidatus Tachikawaea gelatinosa: subsystems with one or two reactions
The model file names no subsystems; reactions are grouped by the subsystem or pathway that their identifiers have in BiGG, VMH, KEGG or MetaCyc, so a group may be only a fragment of its pathway.

Cysteine Metabolism
1. Sulfate adenyltransferase
   H2O + ATP + GTP + Sulfate <-> Phosphate + PPi + GDP + H+ + APS  (cytosol)
   Genes: TGUWTKB_RS01480 and TGUWTKB_RS01485
2. O3-acetyl-L-serine:thiosulfate 2-amino-2-carboxyethyltransferase (reducing, L-cysteine-forming), EC 2.5.1.47, 2.5.1.49
   H2S2O3 + O-Acetyl-L-serine + trdrd -> Acetate + H+ + Sulfite + L-Cysteine + trdox  (cytosol)
   Genes: TGUWTKB_RS00840

Methane metabolism
1. ATP:D-fructose-6-phosphate 1-phosphotransferase, EC 2.7.1.11
   ATP + D-fructose-6-phosphate <-> ADP + H+ + D-fructose-1,6-bisphosphate  (cytosol)
   Genes: TGUWTKB_RS00875
2. D-fructose-1,6-bisphosphate D-glyceraldehyde-3-phosphate-lyase (glycerone-phosphate-forming), EC 4.1.2.13
   D-fructose-1,6-bisphosphate <-> Glycerone-phosphate + Glyceraldehyde3-phosphate  (cytosol)
   Genes: TGUWTKB_RS02275

(aminomethyl)phosphonate degradation
1. diphosphate phosphohydrolase, EC 3.6.1.1
   H2O + PPi -> 2 Phosphate + H+  (cytosol)
   Genes: TGUWTKB_RS00230

Taurine and hypotaurine metabolism
1. ATP:acetate phosphotransferase, EC 2.7.2.1, 2.7.2.15
   ATP + Acetate <-> ADP + Acetylphosphate  (cytosol)
   Genes: TGUWTKB_RS00270
2. acetyl-CoA:phosphate acetyltransferase, EC 2.3.1.8
   Phosphate + Acetyl-CoA <-> CoA + Acetylphosphate  (cytosol)
   Genes: TGUWTKB_RS00265

Transport, Vacuolar
1. H2Ot5
   H2O [cytosol] -> H2O [extracellular space]

Inositol phosphate metabolism
1. 1D-myo-Inositol 1-phosphate phosphohydrolase, EC 3.1.3.25
   H2O + Inositol 1-phosphate -> Phosphate + L-Inositol  (cytosol)
   Genes: TGUWTKB_RS00980
2. 1D-myo-Inositol 4-phosphate phosphohydrolase, EC 3.1.3.25
   H2O + Inositol 4-phosphate -> Phosphate + L-Inositol  (cytosol)
   Genes: TGUWTKB_RS00980

Purine and Pyrimidine Biosynthesis
1. dihydroorotic acid (menaquinone-8), EC 1.3.3.1
   S-Dihydroorotate + Menaquinone 8 -> Orotate + Menaquinol 8  (cytosol)
   Genes: TGUWTKB_RS02205

Cyanoamino acid metabolism
1. (5-Glutamyl)-peptide:amino-acid 5-glutamyltransferase, EC 2.3.2.2
   L-Glutamate + L-3-Cyanoalanine <-> H2O + gamma-Glutamyl-beta-cyanoalanine  (cytosol)
   Genes: TGUWTKB_RS00410

superpathway of phospholipid biosynthesis I (bacteria)
1. acyl-CoA:sn-glycerol-3-phosphate 1-O-acyltransferase, EC 2.3.1.15
   Glycerol-3-phosphate + strcoa -> CoA + 1-octadecanoyl-sn-glycerol 3-phosphate  (cytosol)
   Genes: TGUWTKB_RS01800 or TGUWTKB_RS02910

Carbon fixation in photosynthetic organisms
1. Sedoheptulose 1,7-bisphosphate D-glyceraldehyde-3-phosphate-lyase, EC 4.1.2.-, 4.1.2.13
   Sedoheptulose 1,7-bisphosphate <-> Glycerone-phosphate + D-Erythrose4-phosphate  (cytosol)
   Genes: TGUWTKB_RS02275
2. D-Fructose 6-phosphate:D-glyceraldehyde-3-phosphate glycolaldehyde transferase, EC 2.2.1.1
   D-fructose-6-phosphate + Glyceraldehyde3-phosphate <-> D-Xylulose5-phosphate + D-Erythrose4-phosphate  (cytosol)
   Genes: TGUWTKB_RS02285

Galactose metabolism
1. ATP:D-tagatose-6-phosphate 1-phosphotransferase, EC 2.7.1.11, 2.7.1.144, 2.7.1.56
   ATP + D-Tagatose 6-phosphate <-> ADP + H+ + D-Tagatose 1,6-biphosphate  (cytosol)
   Genes: TGUWTKB_RS00875

superoxide radicals degradation
1. Superoxide:superoxide oxidoreductase, EC 1.15.1.1
   2 H+ + 2 O2- -> O2 + H2O2  (cytosol)
   Genes: TGUWTKB_RS03110

Lysine degradation
1. 6-Amino-2-oxohexanoate cyclation
   2-Oxo-6-aminocaproate -> H2O + H+ + delta1-Piperideine-2-carboxylate  (cytosol)

Oxidoreduction of electron transfer metabolites
1. NADH dehydrogenase (ubiquinone-8 & 3.5 protons), EC 1.6.5.3
   NADH [cytosol] + 4.5 H+ [cytosol] + Ubiquinone-8 [cytosol] <-> NAD [cytosol] + 3.5 H+ [extracellular space] + Ubiquinol-8 [cytosol]
   Genes: TGUWTKB_RS00330 and TGUWTKB_RS00295 and TGUWTKB_RS00280 and TGUWTKB_RS00310 and TGUWTKB_RS00300 and TGUWTKB_RS00320 and TGUWTKB_RS00290 and TGUWTKB_RS00315 and TGUWTKB_RS00305 and TGUWTKB_RS00275 and TGUWTKB_RS00335 and TGUWTKB_RS00285 and TGUWTKB_RS00325

rubber biosynthesis
1. Farnesyl diphosphate:Isopentenyl diphosphate farnesyl cistransferase, EC 2.5.1.-
   Isopentenyldiphosphate + Farnesyldiphosphate -> PPi + H+ + trans,trans,cis-Geranylgeranyl diphosphate  (cytosol)
   Genes: TGUWTKB_RS00715

Propanoate metabolism
1. propanoyl-CoA:phosphate propanoyltransferase, EC 2.3.1.-, 2.3.1.222, 2.3.1.8
   Phosphate + Propionyl-CoA <-> CoA + Propionyl phosphate  (cytosol)
   Genes: TGUWTKB_RS00265
2. ATP:propanoate phosphotransferase, EC 2.7.2.1, 2.7.2.15
   ATP + Propionate <-> ADP + Propionyl phosphate  (cytosol)
   Genes: TGUWTKB_RS00270

Fructose and mannose metabolism
1. D-Fructose 1-phosphate D-glyceraldehyde-3-phosphate-lyase, EC 4.1.2.13
   D-fructose-1-phosphate <-> Glycerone-phosphate + D-Glyceraldehyde  (cytosol)
   Genes: TGUWTKB_RS02275

D-Glutamine and D-glutamate metabolism
1. UDP-N-acetylmuramate:L-alanine ligase (ADP-forming), EC 6.3.2.8
   ATP + L-Alanine + UDP-MurNAc -> ADP + Phosphate + H+ + UDP-N-acetylmuramoyl-L-alanine  (cytosol)
   Genes: TGUWTKB_RS01070
2. UDP-N-acetylmuramoyl-L-alanine:D-glutamate ligase(ADP-forming), EC 6.3.2.9
   ATP + D-Glutamate + UDP-N-acetylmuramoyl-L-alanine -> ADP + Phosphate + H+ + UDP-N-acetylmuramoyl-L-alanyl-D-glutamate  (cytosol)
   Genes: TGUWTKB_RS01085

heterolactic fermentation
1. rxn11040, EC 1.1.1.343, 1.1.1.44
   NAD + 6-Phospho-D-gluconate <-> NADH + CO2 + D-Ribulose5-phosphate  (cytosol)
   Genes: TGUWTKB_RS02105

ATP biosynthesis
1. F(1)-ATPase, EC 3.6.3.14, 7.1.2.2
   ADP [cytosol] + Phosphate [cytosol] + 4 H+ [extracellular space] <-> H2O [cytosol] + ATP [cytosol] + 3 H+ [cytosol]
   Genes: TGUWTKB_RS00040 and TGUWTKB_RS00045 and TGUWTKB_RS00030 and TGUWTKB_RS00035

Inorganic Ion Transport and Metabolism
1. ATP phosphohydrolase (ferric-ion-transporting), EC 3.6.3.30, 7.2.2.e
   H2O [cytosol] + ATP [cytosol] + fe3 [extracellular space] -> ADP [cytosol] + Phosphate [cytosol] + H+ [cytosol] + fe3 [cytosol]

Oxidative Phosphorylation
1. cytochrome oxidase bd (menaquinol-8: 2 protons)
   0.5 O2 [cytosol] + 2 H+ [cytosol] + Menaquinol 8 [cytosol] -> H2O [cytosol] + 2 H+ [extracellular space] + Menaquinone 8 [cytosol]
   Genes: TGUWTKB_RS03020 or TGUWTKB_RS03010 or TGUWTKB_RS03005 or TGUWTKB_RS03015

Methionine and cysteine metabolism
1. O-Succinyl-L-homoserine succinate-lyase (adding cysteine), EC 2.5.1.48
   Succinate + H+ + Cystathionine <-> L-Cysteine + O-Succinyl-L-homoserine  (cytosol)
   Genes: TGUWTKB_RS01740

Starch and sucrose metabolism
1. alpha,alpha-Trehalose glucohydrolase, EC 3.2.1.28
   H2O + TRHL <-> 2 D-Glucose  (cytosol)
   Genes: TGUWTKB_RS03280
2. alpha,alpha-Trehalose-6-phosphate phosphoglucohydrolase, EC 3.2.1.122, 3.2.1.93
   D-Glucose + D-glucose-6-phosphate -> H2O + Trehalose 6-phosphate  (cytosol)

superpathway of cytosolic glycolysis (plants), pyruvate dehydrogenase and TCA cycle
1. 2-Oxoglutarate dehydrogenase complex, EC 1.2.1.M9, 1.2.4.2, 1.8.1.4
   NAD + CoA + 2-Oxoglutarate <-> NADH + CO2 + Succinyl-CoA  (cytosol)
   Genes: TGUWTKB_RS01765 or TGUWTKB_RS01770

Nucleotide Metabolism
1. adenylate kinase (Inorganic triphosphate)
   AMP + Triphosphate <-> ADP + PPi  (cytosol)
   Genes: TGUWTKB_RS03070

superpathway of histidine, purine, and pyrimidine biosynthesis
1. (S)-dihydroorotate:quinone oxidoreductase, EC 1.3.3.1, 1.3.5.2
   S-Dihydroorotate + Ubiquinone-8 -> Orotate + Ubiquinol-8  (cytosol)
   Genes: TGUWTKB_RS02205

Transport, Outer Membrane Porin
1. Potassium uptake, EC 1.A.1.-.-
   K+ [extracellular space] <-> K+ [cytosol]
   Genes: TGUWTKB_RS00165

Respiration
1. Ferredoxin:NADP+ oxidoreductase, EC 1.18.1.2
   NADP + H+ + Reducedferredoxin <-> NADPH + Oxidizedferredoxin  (cytosol)
   Genes: TGUWTKB_RS02095

sedoheptulose bisphosphate bypass
1. ATP:Sedoheptulose 7-phosphate 1-phosphotransferase, EC 2.7.1.11
   ATP + Sedoheptulose7-phosphate <-> ADP + H+ + Sedoheptulose 1,7-bisphosphate  (cytosol)
   Genes: TGUWTKB_RS00875

superpathway of purine nucleotides de novo biosynthesis II
1. glycinamide ribonucleotide transformylase, EC 2.1.2.-
   ATP + Formate + GAR -> ADP + Phosphate + H+ + N-Formyl-GAR  (cytosol)
   Genes: TGUWTKB_RS02580

pentose phosphate pathway (oxidative branch) I
1. D-glucose-6-phosphate:NADP+ 1-oxidoreductase, EC 1.1.1.363, 1.1.1.49
   NADP + D-glucose-6-phosphate <-> NADPH + H+ + 6-phospho-D-glucono-1-5-lactone  (cytosol)
   Genes: TGUWTKB_RS02450

Phenylalanine metabolism
1. L-Phenylalanine:2-oxoglutarate aminotransferase, EC 2.6.1.1, 2.6.1.5, 2.6.1.57
   2-Oxoglutarate + L-Phenylalanine <-> L-Glutamate + Phenylpyruvate  (cytosol)
   Genes: TGUWTKB_RS02425

superpathway of (Kdo)2-lipid A biosynthesis
1. D-arabinose-5-phosphate aldose-ketose-isomerase, EC 5.3.1.13
   D-Ribulose5-phosphate -> D-Arabinose5-phosphate  (cytosol)

Fatty Acid Degradation
1. Fatty acid oxidation (double bond on odd num. carbon), peroxisomal
   6 NADH + 7 Acetyl-CoA + 5 H2O2 + 7 H+ -> 6 H2O + 6 NAD + 5 O2 + 6 CoA + Tetradecenoyl-CoA  (cytosol)
2. Fatty acid oxidation (double bond on odd num. carbon), peroxisomal
   8 NADH + 9 Acetyl-CoA + 7 H2O2 + 9 H+ -> 8 H2O + 8 NAD + 7 O2 + 8 CoA + Octadecenoyl-CoA  (cytosol)

Valine, leucine, and isoleucine metabolism
1. 3-isopropylmalate dehydrogenase
   NAD + 2-Isopropylmalate -> NADH + CO2 + 4MOP  (cytosol)

Nitrogen metabolism
1. carbonate hydro-lyase (carbon-dioxide-forming), EC 4.2.1.1
   H2O + CO2 -> H+ + H2CO3  (cytosol)

Ascorbate and aldarate metabolism
1. 2-dehydro-3-deoxy-L-pentonate glycolaldehyde-lyase (pyruvate-forming), EC 4.1.2.18, 4.1.2.28
   Pyruvate + Glycolaldehyde -> 2-Dehydro-3-deoxy-L-pentonate  (cytosol)
2. 2-Dehydro-3-deoxy-L-arabinonate hydro-lyase, EC 4.2.1.141, 4.2.1.43
   2-Dehydro-3-deoxy-L-pentonate -> H2O + 2,5-Dioxopentanoate  (cytosol)

Citric Acid Cycle
1. fumarate reductase, EC 1.3.99.1
   Fumarate + 2-Demethylmenaquinol 8 -> Succinate + 2-Demethylmenaquinone 8  (cytosol)

Teichoic acid biosynthesis
1. trans-hexaprenyltranstransferase, EC 2.5.1.-, 2.5.1.30
   Isopentenyldiphosphate + all-trans-Hexaprenyl diphosphate -> PPi + H+ + all-trans-Heptaprenyl diphosphate  (cytosol)

Pentose and glucuronate interconversions
1. 2,5-dioxopentanoate:NADP+ 5-oxidoreductase, EC 1.2.1.26, 1.2.1.3
   H2O + NADP + 2,5-Dioxopentanoate -> NADPH + 2-Oxoglutarate + 2 H+  (cytosol)

Alanine and Aspartate Metabolism
1. D-Amino acid dehydrogenase, EC 1.4.99.1
   NH3 + Pyruvate + FADH2 -> H2O + FAD + H+ + D-Alanine  (cytosol)

D-Alanine metabolism
1. D-AlanineD-Alanine ligase (ADP-forming), EC 6.3.2.4
   ATP + 2 D-Alanine -> ADP + Phosphate + H+ + Ala-Ala  (cytosol)

Alternate Carbon Metabolism
1. UDP-N-acetyl-D-glucosamine pyrophosphohydrolase (periplasm), EC 3.6.1.45
   2 H+ + UMP + N-Acetyl-D-glucosamine1-phosphate -> H2O + UDP-N-acetylglucosamine  (cytosol)

Fatty Acid Metabolism
1. stearoyl-CoA desaturase (n-C18:0CoA -> n-C18:1CoA)
   2 H2O + NADP + Octadecenoyl-CoA -> NADPH + O2 + 2 H+ + strcoa  (cytosol)

L-lysine biosynthesis I
1. L-Aspartate-4-semialdehyde hydro-lyase (adding pyruvate and cyclizing), EC 4.2.1.52
   Pyruvate + L-Aspartate4-semialdehyde -> 2 H2O + H+ + Dihydrodipicolinate  (cytosol)

Pyridoxine Metabolism
1. pyridoxal oxidase
   2 H2O + 0.5 O2 + NH3 + Pyridoxal -> 2 H2O2 + PM  (cytosol)

Lipid A-core biosynthesis (E. coli K-12)
1. heptosyltransferase I (LPS core synthesis), EC 2.4.-.-
   3 H+ + kdo2-lipid a + ADP-L-glycero-D-manno-heptose -> ADP + heptosyl-kdo2-lipidA  (cytosol)
2. heptosyltransferase II (LPS core synthesis), EC 2.-.-.-
   ADP-L-glycero-D-manno-heptose + heptosyl-kdo2-lipidA -> ADP + heptosyl-heptosyl-kdo2-lipidA  (cytosol)

Transport, extracellular
1. calcium transport in/out via proton antiporter, EC 2.A.19.-.-
   Ca2+ [extracellular space] + H+ [cytosol] -> Ca2+ [cytosol] + H+ [extracellular space]

Valine, leucine and isoleucine degradation
1. L-leucine:NAD+ oxidoreductase(deaminating), EC 1.4.1.9
   NADH + NH3 + H+ + 4MOP -> H2O + NAD + L-Leucine  (cytosol)
2. L-Valine:NAD+ oxidoreductase(deaminating), EC 1.4.1.-, 1.4.1.23, 1.4.1.9
   NADH + NH3 + H+ + 3-Methyl-2-oxobutanoate -> H2O + NAD + L-Valine  (cytosol)

Threonine and Lysine Metabolism
1. diaminopimelate dehydrogenase
   NADPH + NH3 + 2 H+ + tetrahydrodipicolinate -> NADP + meso-2,6-Diaminopimelate  (cytosol)

L-isoleucine degradation I
1. (S)-3-methyl-2-oxopentanoate:NAD+ 2-oxidoreductase (CoA-methylbutanoylating), EC 1.2.1.-, 1.2.1.25
   NAD + CoA + 3MOP -> NADH + CO2 + 2-Methylbutyryl-CoA  (cytosol)

L-leucine degradation I
1. 4-methyl-2-oxopentanoate:NAD+ oxidoreductase (CoA-mehtylpropanoylating), EC 1.2.1.25
   NAD + CoA + 4MOP -> NADH + CO2 + Isovaleryl-CoA  (cytosol)